Menaquinone biosynthesis in Amphibacillus xylanus NBRC 15112

Class: Quinol/quinone metabolism. Proteins placed by automatic annotation (unreviewed entries).

Other members. Genes: AXY_00730 (K0IV60)
